Mitogen-activated protein kinase

Organism: Rattus norvegicus

Regulation
Dual specificity mitogen-activated protein kinase kinase 1 activates (+) Mitogen-activated protein kinase
Active Dual specificity mitogen-activated protein kinase kinase 1 activates (+) Mitogen-activated protein kinase
Mitogen-activated protein kinase activates (+) Ribosomal protein S6 kinase alpha-1

Subunits
Mitogen-activated protein kinase 1 (Mapk1, UniProt P63086), EC 2.7.11.24. Serine/threonine kinase which acts as an essential component of the MAP kinase signal transduction pathway. MAPK1/ERK2 and MAPK3/ERK1 are the 2 MAPKs which play an important role in the MAPK/ERK cascade. They participate also in a signaling cascade initiated by activated KIT and KITLG/SCF. Depending on the cellular context, the MAPK/ERK cascade mediates diverse biological functions such as cell growth, adhesion, survival and differentiation through the regulation of transcription, translation, cytoskeletal rearrangements. The MAPK/ERK cascade plays also a role in initiation and regulation of meiosis, mitosis, and postmitotic functions in differentiated cells by phosphorylating a number of transcription factors. About 160 substrates have already been discovered for ERKs. Many of these substrates are localized in the nucleus, and seem to participate in the regulation of transcription upon stimulation. However, other substrates are found in the cytosol as well as in other cellular organelles, and those are responsible for processes such as translation, mitosis and apoptosis. Moreover, the MAPK/ERK cascade is also involved in the regulation of the endosomal dynamics, including lysosome processing and endosome cycling through the perinuclear recycling compartment (PNRC); as well as in the fragmentation of the Golgi apparatus during mitosis. The substrates include transcription factors (such as ATF2, BCL6, ELK1, ERF, FOS, HSF4 or SPZ1), cytoskeletal elements (such as CANX, CTTN, GJA1, MAP2, MAPT, PXN, SORBS3 or STMN1), regulators of apoptosis (such as BAD, BTG2, CASP9, DAPK1, IER3, MCL1 or PPARG), regulators of translation (such as EIF4EBP1) and a variety of other signaling-related molecules (like ARHGEF2, DCC, FRS2 or GRB10). Protein kinases (such as RAF1, RPS6KA1/RSK1, RPS6KA3/RSK2, RPS6KA2/RSK3, RPS6KA6/RSK4, SYK, MKNK1/MNK1, MKNK2/MNK2, RPS6KA5/MSK1, RPS6KA4/MSK2, MAPKAPK3 or MAPKAPK5) and phosphatases (such as DUSP1, DUSP4, DUSP6 or DUSP16) are other substrates which enable the propagation the MAPK/ERK signal to additional cytosolic and nuclear targets, thereby extending the specificity of the cascade. Mediates phosphorylation of TPR in respons to EGF stimulation. May play a role in the spindle assembly checkpoint. Phosphorylates PML and promotes its interaction with PIN1, leading to PML degradation (By similarity). Phosphorylates CDK2AP2 (PubMed:12944431).
Mitogen-activated protein kinase 3 (Mapk3, UniProt Q9JJ13), EC 2.7.11.24. Serine/threonine kinase which acts as an essential component of the MAP kinase signal transduction pathway. MAPK1/ERK2 and MAPK3/ERK1 are the 2 MAPKs which play an important role in the MAPK/ERK cascade. They participate also in a signaling cascade initiated by activated KIT and KITLG/SCF. Depending on the cellular context, the MAPK/ERK cascade mediates diverse biological functions such as cell growth, adhesion, survival and differentiation through the regulation of transcription, translation, cytoskeletal rearrangements. The MAPK/ERK cascade plays also a role in initiation and regulation of meiosis, mitosis, and postmitotic functions in differentiated cells by phosphorylating a number of transcription factors. About 160 substrates have already been discovered for ERKs. Many of these substrates are localized in the nucleus, and seem to participate in the regulation of transcription upon stimulation. However, other substrates are found in the cytosol as well as in other cellular organelles, and those are responsible for processes such as translation, mitosis and apoptosis. Moreover, the MAPK/ERK cascade is also involved in the regulation of the endosomal dynamics, including lysosome processing and endosome cycling through the perinuclear recycling compartment (PNRC); as well as in the fragmentation of the Golgi apparatus during mitosis. The substrates include transcription factors (such as ATF2, BCL6, ELK1, ERF, FOS, HSF4 or SPZ1), cytoskeletal elements (such as CANX, CTTN, GJA1, MAP2, MAPT, PXN, SORBS3 or STMN1), regulators of apoptosis (such as BAD, BTG2, CASP9, DAPK1, IER3, MCL1 or PPARG), regulators of translation (such as EIF4EBP1) and a variety of other signaling-related molecules (like ARHGEF2, FRS2 or GRB10). Protein kinases (such as RAF1, RPS6KA1/RSK1, RPS6KA3/RSK2, RPS6KA2/RSK3, RPS6KA6/RSK4, SYK, MKNK1/MNK1, MKNK2/MNK2, RPS6KA5/MSK1, RPS6KA4/MSK2, MAPKAPK3 or MAPKAPK5) and phosphatases (such as DUSP1, DUSP4, DUSP6 or DUSP16) are other substrates which enable the propagation the MAPK/ERK signal to additional cytosolic and nuclear targets, thereby extending the specificity of the cascade.